AGORA2 Lachnospiraceae nov ERR1204044: Thiamine metabolism
Organism: Lachnospiraceae nov ERR1204044
8 reactions and 13 genes.
Reactions are grouped by the subsystem they have in other AGORA2 strains.

1. 4-amino-5-hydroxymethyl-2-methylpyrimidine synthetase (AHMMPS)
   5-amino-1-(5-phospho-D-ribosyl)imidazole + H2O -> 4-Amino-5-hydroxymethyl-2-methylpyrimidine + glycolaldehyde + 0.5 O2 + phosphate  (cytoplasm)
   Genes: ERR1204044.contigs.RAST.CDS.454

2. hydroxymethylpyrimidine kinase (ATP) (HMPK1), EC 2.7.1.49
   4-Amino-5-hydroxymethyl-2-methylpyrimidine + ATP -> 4-Amino-2-methyl-5-phosphomethylpyrimidine + ADP + H+  (cytoplasm)
   Genes: ERR1204044.contigs.RAST.CDS.2194

3. phosphomethylpyrimidine kinase (PMPK), EC 2.7.4.7
   4-Amino-2-methyl-5-phosphomethylpyrimidine + ATP -> 2-Methyl-4-amino-5-hydroxymethylpyrimidine diphosphate + ADP  (cytoplasm)
   Genes: ERR1204044.contigs.RAST.CDS.2194

4. thiamine-phosphate diphosphorylase (TMPPP), EC 2.5.1.3
   2-Methyl-4-amino-5-hydroxymethylpyrimidine diphosphate + 4-Methyl-5-(2-phosphoethyl)-thiazole + H+ -> Diphosphate + Thiamin monophosphate  (cytoplasm)
   Genes: ERR1204044.contigs.RAST.CDS.2091

5. 4-amino-2-methyl-5-phosphomethylpyrimidine synthetase (AMPMS2)
   5-amino-1-(5-phospho-D-ribosyl)imidazole + H2O + NAD+ -> 4-Amino-2-methyl-5-phosphomethylpyrimidine + 2 Formate + 3 H+ + NADH  (cytoplasm)

6. hydroxyethylthiazole kinase (HETZK), EC 2.7.1.50
   4-Methyl-5-(2-hydroxyethyl)-thiazole + ATP -> 4-Methyl-5-(2-phosphoethyl)-thiazole + ADP + H+  (cytoplasm)
   Genes: ERR1204044.contigs.RAST.CDS.2092

7. thiazole phosphate synthesis (THZPSN)
   ATP + L-cysteine + 1-deoxy-D-xylulose 5-phosphate + L-tyrosine -> 4-Hydroxy-benzyl alcohol + 4-Methyl-5-(2-phosphoethyl)-thiazole + L-alanine + AMP + CO2 + H2O + H+ + Diphosphate  (cytoplasm)
   Genes: (ERR1204044.contigs.RAST.CDS.447 or ERR1204044.contigs.RAST.CDS.578 or ERR1204044.contigs.RAST.CDS.1720) and (ERR1204044.contigs.RAST.CDS.2675 or ERR1204044.contigs.RAST.CDS.1993) and unknown genes and ERR1204044.contigs.RAST.CDS.1995 and (ERR1204044.contigs.RAST.CDS.2674 or ERR1204044.contigs.RAST.CDS.1994)

8. Thiamin Pyrophosphokinase (Ec 2.7.6.2) (TMDPK)
   ATP + Thiamin -> AMP + H+ + Thiamine diphosphate  (cytoplasm)
   Genes: ERR1204044.contigs.RAST.CDS.607